# Cell cycle organisation > DNA replication > elongation > single-stranded-DNA binding RPA complex > component RPA3

Organism: Coffea canephora
Source: MapMan bin assignment (PLAZA 5.0)

Genes assigned to this bin (1):
- Cc06_g05940

Identifier: 13.2.3.5.3
Parent bin: Cell cycle organisation > DNA replication > elongation > single-stranded-DNA binding RPA complex
